Glutathione biosynthesis in Alysiella filiformis DSM 16848

Class: Sulfur metabolism. Proteins placed by automatic annotation (unreviewed entries).

Sub-pathway: glutathione from L-cysteine and L-glutamate
Step 2 of 2: glutathione synthase (EC 6.3.2.3). Genes: gshB (SAMN02746062_01044, A0A286EAG0)
  gamma-L-glutamyl-L-cysteine + glycine + ATP = glutathione + ADP + phosphate + H(+) [RHEA:13557]
